Organism: Bifidobacterium commune. Proteins placed by automatic annotation (unreviewed entries).

Sub-pathway: D-glyceraldehyde 3-phosphate and glycerone phosphate from D-glucose
Step 2 of 4: glucose-6-phosphate isomerase (EC 5.3.1.9). Genes: pgi (GA0061077_0005, A0A1C4GZ72)
  alpha-D-glucose 6-phosphate = beta-D-fructose 6-phosphate [RHEA:11816]
Step 4 of 4: fructose-bisphosphate aldolase (EC 4.1.2.13). Genes: GA0061077_1276 (A0A1C4H6I8)
  beta-D-fructose 1,6-bisphosphate = D-glyceraldehyde 3-phosphate + dihydroxyacetone phosphate [RHEA:14729]

Sub-pathway: D-glyceraldehyde 3-phosphate from glycerone phosphate
Step 1 of 1: triose-phosphate isomerase (EC 5.3.1.1). Genes: tpiA (GA0061077_0479, A0A1C4H210)
  D-glyceraldehyde 3-phosphate = dihydroxyacetone phosphate [RHEA:18585]

Sub-pathway: pyruvate from D-glyceraldehyde 3-phosphate
Step 2 of 5: phosphoglycerate kinase (EC 2.7.2.3). Genes: pgk (GA0061077_0480, A0A1C4H1T8)
  (2R)-3-phosphoglycerate + ATP = (2R)-3-phospho-glyceroyl phosphate + ADP [RHEA:14801]
Step 3 of 5: phosphoglycerate mutase (2,3-diphosphoglycerate-dependent) (EC 5.4.2.11); phosphoglycerate mutase (2,3-diphosphoglycerate-independent) (EC 5.4.2.12). Genes: gpmA (GA0061077_0747, A0A1C4H3C7)
  (2R)-2-phosphoglycerate = (2R)-3-phosphoglycerate [RHEA:15901]
Step 4 of 5: phosphopyruvate hydratase (EC 4.2.1.11). Genes: eno (GA0061077_0615, A0A1C4H2Y0)
  (2R)-2-phosphoglycerate = phosphoenolpyruvate + H2O [RHEA:10164]
Step 5 of 5: pyruvate kinase (EC 2.7.1.40). Genes: GA0061077_0584 (A0A1C4H3B5)
  pyruvate + ATP = phosphoenolpyruvate + ADP + H(+) [RHEA:18157]

Pathway: glycolysis (carbohydrate degradation) in Bifidobacterium commune.
